L-lysine biosynthesis via DAP pathway in Vagococcus carniphilus

Class: Amino-acid biosynthesis. Proteins placed by automatic annotation (unreviewed entries).

Sub-pathway: (S)-tetrahydrodipicolinate from L-aspartate
Step 1 of 4: aspartate kinase (EC 2.7.2.4). Genes: CBF28_01040 (A0A430B948)
  L-aspartate + ATP = 4-phospho-L-aspartate + ADP [RHEA:23776]
Step 2 of 4: aspartate-semialdehyde dehydrogenase (EC 1.2.1.11). Genes: asd (CBF28_08055, A0A430B3W8)
  L-aspartate 4-semialdehyde + phosphate + NADP(+) = 4-phospho-L-aspartate + NADPH + H(+) [RHEA:24284]
